Siroheme biosynthesis in Citrobacter rodentium ICC168

Class: Porphyrin-containing compound metabolism. Proteins placed by automatic annotation (unreviewed entries).

Sub-pathway: precorrin-2 from uroporphyrinogen III
Step 1 of 1: uroporphyrinogen-III C-methyltransferase (EC 2.1.1.107); precorrin-2 dehydrogenase (EC 1.3.1.76); sirohydrochlorin ferrochelatase (EC 4.99.1.4). Genes: cysG (ROD_44411, D2TLQ6)
  uroporphyrinogen III + 2 S-adenosyl-L-methionine = precorrin-2 + 2 S-adenosyl-L-homocysteine + H(+) [RHEA:32459]
  precorrin-2 + NAD(+) = sirohydrochlorin + NADH + 2 H(+) [RHEA:15613]
  siroheme + 2 H(+) = sirohydrochlorin + Fe(2+) [RHEA:24360]
